Protein homeostasis > proteolysis > metallopeptidase activities > carboxypeptidase activities > M14-class carboxypeptidase
Spirodela polyrhiza, MapMan bin assignment (PLAZA 5.0)

Identifier: 19.4.5.7.1
Parent bin: Protein homeostasis > proteolysis > metallopeptidase activities > carboxypeptidase activities

Genes assigned to this bin (1):
- Spipo16G0014800
